Progesterone-mediated oocyte maturation - Pituophis catenifer annectens (San Diego gophersnake)
KEGG pathway pcae04914
Organism: Pituophis catenifer annectens (San Diego gophersnake) (Eukaryotes > Animals > Reptiles > Squamata)
The steps and any description are KEGG's general ones. This genome's genes are matched to them by orthology.
Class: Organismal Systems > Endocrine system

Xenopus oocytes are naturally arrested at G2 of meiosis I. Exposure to either insulin/IGF-1 or the steroid hormone progesterone breaks this arrest and induces resumption of the two meiotic division cycles and maturation of the oocyte into a mature, fertilizable egg. This process is termed oocyte maturation. The transition is accompanied by an increase in maturation promoting factor (MPF or Cdc2/cyclin B) which precedes germinal vesicle breakdown (GVBD). Most reports point towards the Mos-MEK1-ERK2 pathway [where ERK is an extracellular signal-related protein kinase, MEK is a MAPK/ERK kinase and Mos is a p42(MAPK) activator] and the polo-like kinase/CDC25 pathway as responsible for the activation of MPF in meiosis, most likely triggered by a decrease in cAMP.

## Interactions and regulation (reference wiring, genes placed by orthology)
  Key: -> activation, -| inhibition, => induced expression, =| repressed expression, --- binding, -+- dissociation, ..> indirect effect, -/- lost interaction, ... state change.
  SPDYA/SPDYC -> CDK1; CDK2
  Progesterone -> PGR
  PGR -> PIK3CA group (PIK3CA, PIK3CB, PIK3CD, PIK3R1, PIK3R3, PIK3R2, 139324886 [PIK3CA_B_D]); MAPK9 group (MAPK9, MAPK8, MAPK10, MAPK13, MAPK14, MAPK11, MAPK12)
  GNAI2/GNAI3 -| ADCY2 group (ADCY2, ADCY3, ADCY5, ADCY6, ADCY7, ADCY8, ADCY9)
  ADCY2 group is linked to PRKACA/PRKACB via 3',5'-Cyclic AMP
  AURKA -> CPEB4/CPEB3/CPEB1 (phosphorylation)
  HSP90AB1/HSP90AA1 -> MOS
  MOS -> MAP2K1 (phosphorylation)
  MAP2K1 -> MAPK1/139317529 [ERK] (phosphorylation)
  MAPK1/139317529 [ERK] -> RPS6KA3 group (RPS6KA3, RPS6KA1, RPS6KA2, RPS6KA6) (phosphorylation)
  RPS6KA3 group -> BUB1 (phosphorylation)
  RPS6KA3 group -| PKMYT1 (phosphorylation)
  PKMYT1 -| CDK1 (phosphorylation)
  BUB1 ..> MAD1L1/MAD2L1/MAD2L2
  MAD1L1/MAD2L1/MAD2L2 -| FZR1
  FZR1 ..> ANAPC1 group (ANAPC1, ANAPC2, ANAPC4, ANAPC5, CDC16, ANAPC7, CDC23, ANAPC10, ANAPC11, CDC26, ANAPC13, ANAPC15, ANAPC16, 139314567 [APC2])
  PLK1 -> CDC25B/CDC25C (phosphorylation)
  CDC25B/CDC25C -> CDK1 (dephosphorylation)
  INS -> IGF1R
  IGF1R ..> PIK3CA group; KRAS
  PIK3CA group is linked to AKT1/AKT2/AKT3 via Phosphatidylinositol-3,4,5-trisphosphate/1-Phosphatidyl-1D-myo-inositol 3,4-bisphosphate
  AKT1/AKT2/AKT3 -> PDE3B (phosphorylation)
  KRAS -> BRAF/RAF1/ARAF
  IGF1 -> IGF1R
  CCNB1 --- CDK1

## Genes
  PIK3CA (139317859): phosphatidylinositol-4,5-bisphosphate 3-kinase catalytic subunit alpha/beta/delta [K00922; EC 2.7.1.153]
  PIK3CB (139318594): phosphatidylinositol-4,5-bisphosphate 3-kinase catalytic subunit alpha/beta/delta [K00922; EC 2.7.1.153]
  139324886: phosphatidylinositol-4,5-bisphosphate 3-kinase catalytic subunit alpha/beta/delta [K00922; EC 2.7.1.153]
  PIK3CD (139325942): phosphatidylinositol-4,5-bisphosphate 3-kinase catalytic subunit alpha/beta/delta [K00922; EC 2.7.1.153]
  CDK1 (139318041): (RefSeq) cyclin-dependent kinase 1 [K02087; EC 2.7.11.22, 2.7.11.23]
  BUB1 (139319944): (RefSeq) mitotic checkpoint serine/threonine-protein kinase BUB1 [K02178; EC 2.7.11.1]
  CDK2 (139310582): (RefSeq) cyclin-dependent kinase 2 isoform X1 [K02206; EC 2.7.11.22]
  MAD2L1 (139320494): (RefSeq) mitotic spindle assembly checkpoint protein MAD2A [K02537]
  CPEB4 (139312506): cytoplasmic polyadenylation element-binding protein [K02602]
  CPEB3 (139318887): cytoplasmic polyadenylation element-binding protein [K02602]
  CPEB1 (139323856): cytoplasmic polyadenylation element-binding protein [K02602]
  PIK3R1 (139313302): phosphoinositide-3-kinase regulatory subunit alpha/beta/delta [K02649]
  PIK3R3 (139314074): phosphoinositide-3-kinase regulatory subunit alpha/beta/delta [K02649]
  PIK3R2 (139316574): phosphoinositide-3-kinase regulatory subunit alpha/beta/delta [K02649]
  ANAPC1 (139319979): (RefSeq) anaphase-promoting complex subunit 1 isoform X1 [K03348]
  139314567: anaphase-promoting complex subunit 2-like [K03349]
  ANAPC2 (139325815): (RefSeq) anaphase-promoting complex subunit 2 [K03349]
  ANAPC4 (139320694): (RefSeq) anaphase-promoting complex subunit 4 [K03351]
  ANAPC5 (139321527): (RefSeq) anaphase-promoting complex subunit 5 [K03352]
  CDC16 (139316200): (RefSeq) cell division cycle protein 16 homolog [K03353]
  ANAPC7 (139321616): (RefSeq) anaphase-promoting complex subunit 7 [K03354]
  CDC23 (139309634): (RefSeq) cell division cycle protein 23 homolog [K03355]
  ANAPC10 (139320284): (RefSeq) anaphase-promoting complex subunit 10 isoform X1 [K03357]
  ANAPC11 (139312667): (RefSeq) anaphase-promoting complex subunit 11 [K03358]
  CDC26 (139325737): (RefSeq) anaphase-promoting complex subunit CDC26 [K03359]
  FZR1 (139308285): cell division cycle 20-like protein 1, cofactor of APC complex [K03364]
  HSP90AB1 (139308702): (RefSeq) heat shock protein HSP 90-beta [K04079]
  HSP90AA1 (139315603): (RefSeq) heat shock protein HSP 90-alpha [K04079]
  PRKACA (139312536): (RefSeq) cAMP-dependent protein kinase catalytic subunit alpha isoform X1 [K04345; EC 2.7.11.11]
  PRKACB (139315170): (RefSeq) cAMP-dependent protein kinase catalytic subunit beta [K04345; EC 2.7.11.11]
  BRAF (139319948): (RefSeq) serine/threonine-protein kinase B-raf isoform X1 [K04365; EC 2.7.11.1]
  RAF1 (139312307): (RefSeq) RAF proto-oncogene serine/threonine-protein kinase isoform X1 [K04366; EC 2.7.11.1]
  MOS (139315803): (RefSeq) proto-oncogene serine/threonine-protein kinase mos [K04367; EC 2.7.11.1]
  MAP2K1 (139323965): (RefSeq) dual specificity mitogen-activated protein kinase kinase 1 [K04368; EC 2.7.12.2]
  139317529: mitogen-activated protein kinase 1 isoform X1 [K04371; EC 2.7.11.24]
  MAPK1 (139322247): (RefSeq) mitogen-activated protein kinase 1 [K04371; EC 2.7.11.24]
  RPS6KA3 (139317053): (RefSeq) ribosomal protein S6 kinase alpha-3 isoform X1 [K04373; EC 2.7.11.1]
  RPS6KA1 (139321454): (RefSeq) ribosomal protein S6 kinase alpha-1 [K04373; EC 2.7.11.1]
  RPS6KA2 (139322275): (RefSeq) ribosomal protein S6 kinase alpha-2 isoform X1 [K04373; EC 2.7.11.1]
  RPS6KA6 (139322799): (RefSeq) ribosomal protein S6 kinase alpha-6 [K04373; EC 2.7.11.1]
  MAPK9 (139312456): (RefSeq) mitogen-activated protein kinase 9 [K04440; EC 2.7.11.24]
  MAPK8 (139316610): (RefSeq) mitogen-activated protein kinase 8 isoform X1 [K04440; EC 2.7.11.24]
  MAPK10 (139320656): (RefSeq) mitogen-activated protein kinase 10 isoform X1 [K04440; EC 2.7.11.24]
  MAPK13 (139314151): (RefSeq) mitogen-activated protein kinase 13 [K04441; EC 2.7.11.24]
  MAPK14 (139315298): (RefSeq) mitogen-activated protein kinase 14 isoform X1 [K04441; EC 2.7.11.24]
  MAPK11 (139319027): (RefSeq) mitogen-activated protein kinase 11 [K04441; EC 2.7.11.24]
  MAPK12 (139319137): (RefSeq) mitogen-activated protein kinase 12 [K04441; EC 2.7.11.24]
  AKT1 (139315828): (RefSeq) RAC-alpha serine/threonine-protein kinase isoform X1 [K04456; EC 2.7.11.1]
  AKT2 (139320907): (RefSeq) RAC-beta serine/threonine-protein kinase isoform X1 [K04456; EC 2.7.11.1]
  AKT3 (139321723): (RefSeq) RAC-gamma serine/threonine-protein kinase [K04456; EC 2.7.11.1]
  INS (139327558): insulin [K04526]
  GNAI2 (139312366): (RefSeq) guanine nucleotide-binding protein G(i) subunit alpha-2 isoform X1 [K04630]
  GNAI3 (139315289): (RefSeq) guanine nucleotide-binding protein G(i) subunit alpha-3 [K04630]
  IGF1R (139324154): (RefSeq) insulin-like growth factor 1 receptor [K05087; EC 2.7.10.1]
  IGF1 (139319007): insulin-like growth factor 1 [K05459]
  CDC25B (139320015): (RefSeq) M-phase inducer phosphatase 2 isoform X1 [K05866; EC 3.1.3.48]
  CDC25C (139309632): (RefSeq) M-phase inducer phosphatase 3 [K05867; EC 3.1.3.48]
  CCNB1 (139311417): (RefSeq) G2/mitotic-specific cyclin-B1 [K05868]
  CCNA1 (139316969): (RefSeq) cyclin-A1 [K06627]
  CCNA2 (139320312): (RefSeq) cyclin-A2 [K06627]
  PLK1 (139325103): (RefSeq) serine/threonine-protein kinase PLK1 [K06631; EC 2.7.11.21]
  PKMYT1 (139317677): (RefSeq) LOW QUALITY PROTEIN: membrane-associated tyrosine- and threonine-specific cdc2-inhibitory kinase [K06633; EC 2.7.11.1]
  MAD1L1 (139325468): (RefSeq) LOW QUALITY PROTEIN: mitotic spindle assembly checkpoint protein MAD1 [K06679]
  KRAS (139319015): GTPase KRas [K07827]
  ADCY2 (139313689): adenylate cyclase 2 [K08042; EC 4.6.1.1]
  ADCY3 (139308586): adenylate cyclase 3 [K08043; EC 4.6.1.1]
  ADCY5 (139327288): adenylate cyclase 5 [K08045; EC 4.6.1.1]
  ADCY6 (139312783): adenylate cyclase 6 [K08046; EC 4.6.1.1]
  ADCY7 (139323343): adenylate cyclase 7 [K08047; EC 4.6.1.1]
  ADCY8 (139315622): adenylate cyclase 8 [K08048; EC 4.6.1.1]
  ADCY9 (139325331): adenylate cyclase 9 [K08049; EC 4.6.1.1]
  PGR (139316267): (RefSeq) progesterone receptor isoform X1 [K08556]
  SPDYA (139321087): speedy [K08694]
  SPDYC (139322390): speedy [K08694]
  STK10 (139312512): (RefSeq) serine/threonine-protein kinase 10 [K08837; EC 2.7.11.1]
  ARAF (139312882): (RefSeq) serine/threonine-protein kinase A-Raf isoform X1 [K08845; EC 2.7.11.1]
  KIF22 (139317736): kinesin family member 22 [K10403]
  AURKA (139315449): (RefSeq) aurora kinase A isoform X1 [K11481; EC 2.7.11.1]
  ANAPC13 (139318346): (RefSeq) anaphase-promoting complex subunit 13 [K12456]
  PDE3B (139327593): cGMP-inhibited 3',5'-cyclic phosphodiesterase B [K13296; EC 3.1.4.17]
  MAD2L2 (139325987): (RefSeq) mitotic spindle assembly checkpoint protein MAD2B [K13728]
  CCNB3 (139322735): (RefSeq) G2/mitotic-specific cyclin-B3 [K21771]
  ANAPC15 (139317169): (RefSeq) anaphase-promoting complex subunit 15 isoform X1 [K25228]
  ANAPC16 (139318124): (RefSeq) anaphase-promoting complex subunit 16 [K25229]
